Pathway: RNA degradation - Rhodococcus triatomae
KEGG pathway rtm03018
Organism: Rhodococcus triatomae (Prokaryotes > Bacteria > Actinomycetota > Rhodococcus)
Derived from the reference map by orthology, which does not show that the pathway is active here.
Class: Genetic Information Processing > Folding, sorting and degradation

Genes
  G4H71_01855: Rne/Rng family ribonuclease [K08300; EC 3.1.26.12]
  eno (G4H71_04690): phosphopyruvate hydratase [K01689; EC 4.2.1.11]
  G4H71_19480: polyribonucleotide nucleotidyltransferase [K00962; EC 2.7.7.8]
  G4H71_03420: DEAD/DEAH box helicase [K05592; EC 5.6.2.7]
  G4H71_01805: ATP-dependent DNA helicase RecQ [K03654; EC 5.6.2.4]
  G4H71_02550: transcription termination factor Rho [K03628]
  G4H71_19575: ribonuclease J [K12574; EC 3.1.-.-]
  dnaK (G4H71_13630): molecular chaperone DnaK [K04043]
  groL (G4H71_14855): chaperonin GroEL [K04077; EC 5.6.1.7]
  groL (G4H71_17015): chaperonin GroEL [K04077; EC 5.6.1.7]
  G4H71_18835: RNA degradosome polyphosphate kinase [K00937; EC 2.7.4.1]
  ppk2 (G4H71_08810): polyphosphate kinase 2 [K22468; EC 2.7.4.34]
